Organism: Streptosporangium album. Proteins placed by automatic annotation (unreviewed entries).

Sub-pathway: ppGpp from GTP
Step 1 of 2: GTP diphosphokinase (EC 2.7.6.5). Genes: FHR32_006751 (A0A7W7S245)
  GTP + ATP = guanosine 3'-diphosphate 5'-triphosphate + AMP [RHEA:22088]

Pathway: ppGpp biosynthesis (purine metabolism) in Streptosporangium album.
